Cobalamine/B12 biosynthesis in Haloplanus aerogenes JCM 16430

Genome GCF_003856835.1 (Euryarchaeota); 11 of 24 orthologous groups present.

- CysG, Uroporphyrinogen-III C-methyltransferase (COG0007; EC 2.1.1.107): DU502_RS00845 (WP_121921153.1, 279 aa), DU502_RS01285 (WP_121921074.1, 273 aa)
  uroporphyrinogen III + 2 S-adenosyl-L-methionine = precorrin-2 + 2 S-adenosyl-L-homocysteine + H(+)
- CobB, Cobyrinic acid a,c-diamide synthase (COG1797; EC 6.3.5.9;EC6.3.5.11): DU502_RS02505 (WP_121919942.1, 432 aa)
  hydrogenobyrinate + 2 L-glutamine + 2 ATP + 2 H2O = hydrogenobyrinate a,c-diamide + 2 L-glutamate + 2 ADP + 2 phosphate + 2 H(+); cob(II)yrinate + 2 L-glutamine + 2 ATP + 2 H2O = cob(II)yrinate a,c diamide + 2 L-glutamate + 2 ADP + 2 phosphate + 2 H(+)
- BtuR, ATP:corrinoid adenosyltransferase (COG2109; EC 2.5.1.17): DU502_RS03880 (WP_121919689.1, 213 aa)
  (1) 2 cob(II)alamin + reduced [electron-transfer flavoprotein] + 2 ATP = 2 adenosylcob(III)alamin + 2 triphosphate + oxidized [electron-transfer flavoprotein] + 3 H(+). (2) 2 cob(II)yrinate a,c diamide + reduced [electron-transfer flavoprotein] + 2 ATP = 2 adenosylcob(III)yrinate a,c-diamide + 2 triphosphate + oxidized [electron-transfer flavoprotein] + 3 H(+)
- PduO, Cob(II)alamin adenosyltransferase (COG2096; EC 2.5.1.17): DU502_RS14235 (WP_121920185.1, 177 aa)
  (1) 2 cob(II)alamin + reduced [electron-transfer flavoprotein] + 2 ATP = 2 adenosylcob(III)alamin + 2 triphosphate + oxidized [electron-transfer flavoprotein] + 3 H(+). (2) 2 cob(II)yrinate a,c diamide + reduced [electron-transfer flavoprotein] + 2 ATP = 2 adenosylcob(III)yrinate a,c-diamide + 2 triphosphate + oxidized [electron-transfer flavoprotein] + 3 H(+)
- CobQ, Cobyric acid synthase (COG1492; EC 6.3.5.10): DU502_RS03870 (WP_121919691.1, 517 aa)
  adenosylcob(III)yrinate a,c-diamide + 4 L-glutamine + 4 ATP + 4 H2O = adenosylcob(III)yrate + 4 L-glutamate + 4 ADP + 4 phosphate + 4 H(+)
- CbiB, Cobalamin biosynthesis protein CobD/CbiB (COG1270; EC 6.3.1.10): DU502_RS03910 (WP_121919685.1, 355 aa)
  (1) (R)-1-aminopropan-2-yl phosphate + adenosylcob(III)yrate + ATP = adenosylcob(III)inamide phosphate + ADP + phosphate + H(+). (2) (R)-1-aminopropan-2-ol + adenosylcob(III)yrate + ATP = adenosylcob(III)inamide + ADP + phosphate + H(+)
- CobY, GTP:adenosylcobinamide-phosphate guanylyltransferase (COG2266; EC 2.7.7.62): DU502_RS03900 (WP_121919686.1, 180 aa)
  adenosylcob(III)inamide phosphate + GTP + H(+) = adenosylcob(III)inamide-GDP + diphosphate
- CobS, Cobalamin synthase CobS (adenosylcobinamide-GDP ribazoletransferase) (COG0368; EC 2.7.8.26): DU502_RS03905 (WP_121920115.1, 263 aa)
  (1) alpha-ribazole + adenosylcob(III)inamide-GDP = adenosylcob(III)alamin + GMP + H(+). (2) alpha-ribazole 5'-phosphate + adenosylcob(III)inamide-GDP = adenosylcob(III)alamin 5'-phosphate + GMP + H(+)
- SirB, Sirohydrochlorin ferrochelatase (COG2138; EC 4.99.1.3): DU502_RS01030 (WP_121921120.1, 290 aa)
  (1) Co-sirohydrochlorin + 2 H(+) = sirohydrochlorin + Co(2+). (2) Co-precorrin-2 + 3 H(+) = precorrin-2 + Co(2+)
- CobT, NaMN:DMB phosphoribosyltransferase (COG2038; EC 2.4.2.21): DU502_RS03895 (WP_121919687.1, 343 aa)
  5,6-dimethylbenzimidazole + nicotinate beta-D-ribonucleotide = alpha-ribazole 5'-phosphate + nicotinate + H(+)
- CbiZ, Adenosylcobinamide hydrolase (COG1865; EC 3.5.1.90): DU502_RS03885 (WP_121920116.1, 244 aa)
  adenosylcob(III)inamide + H2O = (R)-1-aminopropan-2-ol + adenosylcob(III)yrate
Not found in this genome: CobF (COG2243), CobJ (COG1010), CobM (COG2875), CobK (COG2099), CobL (COG2241), CobL (COG2242), CobH (COG2082), CobN (COG1429), CobT2 (COG4547), CobU (COG2087), CbiK (COG4822), CbiG (COG2073), CbiD (COG1903)
